UDP-alpha-D-glucuronate biosynthesis in Brevundimonas aurantiaca

Class: Nucleotide-sugar biosynthesis. Proteins placed by automatic annotation (unreviewed entries).

Sub-pathway: UDP-alpha-D-glucuronate from UDP-alpha-D-glucose
Step 1 of 1: UDP-glucose 6-dehydrogenase (EC 1.1.1.22). Genes: GGQ93_002182 (A0A7W9C7N9)
  UDP-alpha-D-glucose + 2 NAD(+) + H2O = UDP-alpha-D-glucuronate + 2 NADH + 3 H(+) [RHEA:23596]
